Complex: Predicted complex RAB11FIP4-TNIP2
Organism: Homo sapiens
Complex Portal accession: CPX-24200

Components:
RAB11FIP4 (Rab11 family-interacting protein 4, UniProt Q86YS3)
TNIP2 (TNFAIP3-interacting protein 2, UniProt Q8NFZ5)

hu.MAP: huMAP3_00759.1
Evidence: machine learning method evidence used in automatic assertion (ECO:0008004)